One subsystem of Gut microbiome atlas model msp_0592, a genome-scale metabolic model of unclassified Christensenellaceae-Catabacteriaceae (metagenomic species pangenome msp_0592): 5 reactions.
The model file names no subsystems; reactions are grouped by the subsystem or pathway that their identifiers have in BiGG, VMH, KEGG or MetaCyc, so a group may be only a fragment of its pathway.

- H+ + H2CO3 <=> H2O + CO2 in the cytosol. Carbonic acid hydro-lyase (EC 4.2.1.1), no gene assigned.
- NADH + 2 H+ + Hydroxylamine => H2O + NAD + NH3 in the cytosol. Ammonia:(acceptor) oxidoreductase (EC 1.7.1.10, 1.7.99.1), no gene assigned.
- NADH + H+ + Nitrate => H2O + NAD + Nitrite in the cytosol. NADH:nitrate oxidoreductase (EC 1.7.1.1, 1.7.1.2), no gene assigned.
- NADPH + H+ + Nitrate => H2O + NADP + Nitrite in the cytosol. NADPH:nitrate oxidoreductase (EC 1.7.1.2, 1.7.1.3), no gene assigned.
- ADP + Carbamoylphosphate => ATP + H+ + Carbamate in the cytosol. ATP:carbamate phosphotransferase (EC 2.7.2.2), no gene assigned.

Subsystem: Nitrogen metabolism